Butanoate metabolism in Enterobacter mori LMG 25706
Subsystem of AGORA2 Enterobacter mori LMG 25706, a genome-scale metabolic model of Enterobacter mori LMG 25706, version 2.01. It holds 6 reactions and 7 genes.

reaction | equation | compartment | EC | gene rule | PMID
3HBCOAE: (S)-3-Hydroxybutanoyl-coa[c] 3-epimerase | (S)-3-hydroxybutanoyl-CoA(4-) <=> (R)-3-hydroxybutanoyl-CoA(4-) | cytosol | 5.1.2.3 | ENTMO_RS0116345 or ENTMO_RS0123065 | -
ACLDC: acetolactate decarboxylase | (S)-2-Acetolactate + H+ => (R)-Acetoin + CO2 | cytosol | 4.1.1.5 | ENTMO_RS0106635 | -
ACTNDH: acetoin dehydrogenase complex | (R)-Acetoin + CoA + NAD+ <=> Acetaldehyde + Acetyl-CoA + H+ + NADH | cytosol | 2.3.1.190 | - | -
BTDD_RR: R R butanediol dehydrogenase | R R 2 3 Butanediol + NAD+ <=> (R)-Acetoin + H+ + NADH | cytosol | 1.1.1.4 | ENTMO_RS0106645 | -
ACOAD1: acyl-CoA dehydrogenase (butanoyl-CoA) | crotonoyl-CoA(4-) + H+ + NADH <=> Butanoyl-CoA + NAD+ | cytosol | 1.3.8.1 | ENTMO_RS0105305 | -
SSALxr: succinate-semialdehyde dehydrogenase (NAD), reversible | H2O + NAD+ + Succinic semialdehyde <=> 2 H+ + NADH + Succinate | cytosol | 1.2.1.16, 1.2.1.24 | ENTMO_RS0112205 or ENTMO_RS0103235 | -

Genes: ENTMO_RS0116345, ENTMO_RS0123065, ENTMO_RS0106635, ENTMO_RS0105305, ENTMO_RS0106645, ENTMO_RS0112205, ENTMO_RS0103235